Pathway: Glycolysis / Gluconeogenesis - Nasibacterium caprae ZY210820
KEGG pathway ncap00010
Organism: Nasibacterium caprae ZY210820
Genes are placed on KEGG's reference pathway by orthology. The organism may not use every step.
Only part of this genome's gene assignments is listed here.
Class: Metabolism > Carbohydrate metabolism

[Reactions]
Enzyme N6-(dihydrolipoyl)lysine <=> Enzyme N6-(lipoyl)lysine. Enzyme N6-(dihydrolipoyl)lysine + NAD+ <=> Enzyme N6-(lipoyl)lysine + NADH + H+ (R07618, EC 1.8.1.4). Catalysed by dihydrolipoyl dehydrogenase: lpdA (LU301_03350).
